MapMan bin: Photosynthesis > photophosphorylation > photosystem II > photosynthetic acclimation > non-photochemical quenching (NPQ) > qH-type antenna quenching > NPQ-regulatory lipocalin (LCNP)
Species: Brassica rapa
Database: MapMan bin assignment (PLAZA 5.0)
Identifier: 1.1.1.5.3.2.1
Parent bin: Photosynthesis > photophosphorylation > photosystem II > photosynthetic acclimation > non-photochemical quenching (NPQ) > qH-type antenna quenching

Genes assigned to this bin (1):
- BraA06t25672Z
